MapMan bin: Protein modification > phosphorylation > protein serine/threonine phosphatase superfamily > PPP Fe-Zn-dependent phosphatase families > Shewanella-like phosphatase (SLP)
Species: Miscanthus sinensis
Database: MapMan bin assignment (PLAZA 5.0)
Identifier: 18.4.25.1.8
Parent bin: Protein modification > phosphorylation > protein serine/threonine phosphatase superfamily > PPP Fe-Zn-dependent phosphatase families

Genes assigned to this bin (4):
Misin01G233200, Misin02G227900, Misin09G072300, Misin10G060900
